A KEGG organism pathway
Organism: Lysobacter auxotrophicus (Prokaryotes > Bacteria > other Gammaproteobacteria > Lysobacter)
Genes are placed on KEGG's reference pathway by orthology. The organism may not use every step.

Genes
- LA521A_31720: 5-formyltetrahydrofolate cyclo-ligase [K01934; EC 6.3.3.2]
- LA521A_08670: dihydrofolate reductase [K00287; EC 1.5.1.3]
- LA521A_07210: serine hydroxymethyltransferase [K00600; EC 2.1.2.1]
- LA521A_08660: thymidylate synthase [K00560; EC 2.1.1.45]
- metH (LA521A_14990): methionine synthase [K00548; EC 2.1.1.13]
- LA521A_15000: homocysteine S-methyltransferase family protein [K00548; EC 2.1.1.13]

This pathway is Folate transport and metabolism - Lysobacter auxotrophicus.
KEGG pathway laux04981
Class: Organismal Systems > Digestive system
